Dimethylallyl diphosphate biosynthesis in Streptomyces hawaiiensis

Class: Isoprenoid biosynthesis. Proteins placed by automatic annotation (unreviewed entries).

Sub-pathway: dimethylallyl diphosphate from (2E)-4-hydroxy-3-methylbutenyl diphosphate
Step 1 of 1: 4-hydroxy-3-methylbut-2-enyl diphosphate reductase (EC 1.17.7.4). Genes: ispH (CEB94_26480, A0A6G5RJG1)
  dimethylallyl diphosphate + 2 oxidized [2Fe-2S]-[ferredoxin] + H2O = (2E)-4-hydroxy-3-methylbut-2-enyl diphosphate + 2 reduced [2Fe-2S]-[ferredoxin] + 2 H(+) [RHEA:24825]
  isopentenyl diphosphate + 2 oxidized [2Fe-2S]-[ferredoxin] + H2O = (2E)-4-hydroxy-3-methylbut-2-enyl diphosphate + 2 reduced [2Fe-2S]-[ferredoxin] + 2 H(+) [RHEA:24488]

Sub-pathway: dimethylallyl diphosphate from isopentenyl diphosphate
Step 1 of 1: isopentenyl-diphosphate Delta-isomerase (EC 5.3.3.2). Genes: idi (CEB94_35525, A0A6G5RMZ7)
  isopentenyl diphosphate = dimethylallyl diphosphate [RHEA:23284]
